Mouse-GEM: Xenobiotics metabolism
Organism: Mus musculus
155 reactions and 100 genes.

reaction | equation | compartment | EC | gene rule | PMID
Unspecific Monooxygenase | benzo[a]pyrene + H+ + NADPH + O2 → H2O + NADP+ + Benzo[A]Pyrene-2,3-Oxide | cytosol | 1.14.14.1 | - | -
Microsomal Epoxide Hydrolase | H2O + Benzo[A]Pyrene-2,3-Oxide → Benzo[A]Pyrene-2,3-Diol | cytosol | 3.3.2.9 | Ephx2 | -
Unspecific Monooxygenase | benzo[a]pyrene + H+ + NADPH + O2 → H2O + NADP+ + Benzo[A]Pyrene-2,3-Oxide | endoplasmic reticulum | 1.14.14.1 | Cyp3a57 or Cyp2d22 or Cyp3a16 or Cyp3a41a or Cyp3a41b or Cyp3a44 or Cyp2c55 or Cyp2e1 or Cyp2j6 or Cyp2j9 or Cyp1b1 or Cyp2c29 or Cyp2c38 or Cyp2c39 or Cyp2c65 or Cyp2c66 or Cyp1a1 or Cyp1a2 or Cyp4b1 or Cyp3a13 or Cyp2s1 or Cyp4f40 or Cyp4f14 or Cyp2b10 or Cyp2f2 or Cyp2a4 or Cyp2a5 | -
Microsomal Epoxide Hydrolase | H2O + Benzo[A]Pyrene-2,3-Oxide → Benzo[A]Pyrene-2,3-Diol | endoplasmic reticulum | 3.3.2.9 | Ephx1 | -
Microsomal Epoxide Hydrolase | H2O + Benzo[A]Pyrene-2,3-Oxide → Benzo[A]Pyrene-2,3-Diol | peroxisome | 3.3.2.9 | Ephx2 | -
Microsomal Epoxide Hydrolase | benzo[a]pyrene-4,5-oxide + H2O → 2 H+ + Benzo[A]Pyrene-4,5-Diol | endoplasmic reticulum | 3.3.2.9 | Ephx1 | -
Microsomal Epoxide Hydrolase | benzo[a]pyrene-4,5-oxide + H2O → 2 H+ + Benzo[A]Pyrene-4,5-Diol | peroxisome | 3.3.2.9 | Ephx2 | -
Microsomal Epoxide Hydrolase | benzo[a]pyrene-9,10-oxide + H2O → 2 H+ + Benzo[A]Pyrene-9,10-Diol | endoplasmic reticulum | 3.3.2.9 | Ephx1 | -
Microsomal Epoxide Hydrolase | benzo[a]pyrene-9,10-oxide + H2O → 2 H+ + Benzo[A]Pyrene-9,10-Diol | peroxisome | 3.3.2.9 | Ephx2 | -
Unspecific Monooxygenase | 7,12-dimethylbenz[a]anthracene + H+ + NADPH + O2 → H2O + NADP+ + 7,12-dimethylbenz[a]anthracene 3,4-oxide | cytosol | 1.14.14.1 | Cyp1b1 | -
Microsomal Epoxide Hydrolase | H2O + 7,12-dimethylbenz[a]anthracene 3,4-oxide → trans-3,4-dihydro-3,4-dihydroxy-7,12-dimethylbenz[a]anthracene | cytosol | 3.3.2.9 | Ephx1 or Ephx2 | -
Unspecific Monooxygenase | H+ + NADPH + O2 + trans-3,4-dihydro-3,4-dihydroxy-7,12-dimethylbenz[a]anthracene → H2O + NADP+ + (1aalpha,2beta,3alpha,11calpha)-1a,2,3,11c-tetrahydro-6,11-dimethylbenzo[6,7]phenanthro[3,4-b]oxirene-2,3-diol | cytosol | 1.14.14.1 | Cyp1b1 or Cyp1a1 | 8555413, 8674051
Unspecific Monooxygenase | 7,12-dimethylbenz[a]anthracene + H+ + NADPH + O2 → H2O + NADP+ + 7,12-dimethylbenz[a]anthracene 3,4-oxide | endoplasmic reticulum | 1.14.14.1 | Cyp3a57 or Cyp2d22 or Cyp3a16 or Cyp3a41a or Cyp3a41b or Cyp3a44 or Cyp2c55 or Cyp2e1 or Cyp2j6 or Cyp2j9 or Cyp1b1 or Cyp2c29 or Cyp2c38 or Cyp2c39 or Cyp2c65 or Cyp2c66 or Cyp1a1 or Cyp1a2 or Cyp4b1 or Cyp3a13 or Cyp2s1 or Cyp4f40 or Cyp4f14 or Cyp2b10 or Cyp2f2 or Cyp2a4 or Cyp2a5 | -
Microsomal Epoxide Hydrolase | H2O + 7,12-dimethylbenz[a]anthracene 3,4-oxide → trans-3,4-dihydro-3,4-dihydroxy-7,12-dimethylbenz[a]anthracene | endoplasmic reticulum | 3.3.2.9 | Ephx1 | -
Unspecific Monooxygenase | H+ + NADPH + O2 + trans-3,4-dihydro-3,4-dihydroxy-7,12-dimethylbenz[a]anthracene → H2O + NADP+ + (1aalpha,2beta,3alpha,11calpha)-1a,2,3,11c-tetrahydro-6,11-dimethylbenzo[6,7]phenanthro[3,4-b]oxirene-2,3-diol | endoplasmic reticulum | 1.14.14.1 | Cyp3a57 or Cyp2d22 or Cyp3a16 or Cyp3a41a or Cyp3a41b or Cyp3a44 or Cyp2e1 or Cyp2j6 or Cyp2j9 or Cyp1b1 or Cyp2c29 or Cyp2c38 or Cyp2c39 or Cyp2c65 or Cyp2c66 or Cyp1a1 or Cyp1a2 or Cyp4b1 or Cyp3a13 or Cyp2s1 or Cyp4f40 or Cyp4f14 or Cyp2b10 or Cyp2f2 or Cyp2a4 or Cyp2a5 | -
Microsomal Epoxide Hydrolase | H2O + 7,12-dimethylbenz[a]anthracene 3,4-oxide → trans-3,4-dihydro-3,4-dihydroxy-7,12-dimethylbenz[a]anthracene | peroxisome | 3.3.2.9 | Ephx2 | -
Unspecific Monooxygenase | H+ + NADPH + O2 + Dibenzo[A,L]Pyrene → H2O + NADP+ + Dibenzo[A,L]Pyrene-11,12-Epoxide | cytosol | 1.14.14.1 | - | -
Microsomal Epoxide Hydrolase | H2O + Dibenzo[A,L]Pyrene-11,12-Epoxide → Dibenzo[A,L]Pyrene-11,12-Diol | cytosol | 3.3.2.9 | Ephx2 | -
Unspecific Monooxygenase | NADPH + O2 + Dibenzo[A,L]Pyrene-11,12-Diol → H+ + H2O + NADP+ + Dibenzo[A,L]Pyrene-11,12-Diol-13,14-Epoxide | cytosol | 1.14.14.1 | - | -
Unspecific Monooxygenase | H+ + NADPH + O2 + Dibenzo[A,L]Pyrene → H2O + NADP+ + Dibenzo[A,L]Pyrene-11,12-Epoxide | endoplasmic reticulum | 1.14.14.1 | Cyp3a57 or Cyp2d22 or Cyp3a16 or Cyp3a41a or Cyp3a41b or Cyp3a44 or Cyp2c55 or Cyp2e1 or Cyp2j6 or Cyp2j9 or Cyp1b1 or Cyp2c29 or Cyp2c38 or Cyp2c39 or Cyp2c65 or Cyp2c66 or Cyp1a1 or Cyp1a2 or Cyp4b1 or Cyp3a13 or Cyp2s1 or Cyp4f40 or Cyp4f14 or Cyp2b10 or Cyp2f2 or Cyp2a4 or Cyp2a5 | -
Microsomal Epoxide Hydrolase | H2O + Dibenzo[A,L]Pyrene-11,12-Epoxide → Dibenzo[A,L]Pyrene-11,12-Diol | endoplasmic reticulum | 3.3.2.9 | Ephx1 | -
Unspecific Monooxygenase | NADPH + O2 + Dibenzo[A,L]Pyrene-11,12-Diol → H+ + H2O + NADP+ + Dibenzo[A,L]Pyrene-11,12-Diol-13,14-Epoxide | endoplasmic reticulum | 1.14.14.1 | Cyp3a57 or Cyp2d22 or Cyp3a16 or Cyp3a41a or Cyp3a41b or Cyp3a44 or Cyp2c55 or Cyp2e1 or Cyp2j6 or Cyp2j9 or Cyp1b1 or Cyp2c29 or Cyp2c38 or Cyp2c39 or Cyp2c65 or Cyp2c66 or Cyp1a1 or Cyp1a2 or Cyp4b1 or Cyp3a13 or Cyp2s1 or Cyp4f40 or Cyp4f14 or Cyp2b10 or Cyp2f2 or Cyp2a4 or Cyp2a5 | -
Microsomal Epoxide Hydrolase | H2O + Dibenzo[A,L]Pyrene-11,12-Epoxide → Dibenzo[A,L]Pyrene-11,12-Diol | peroxisome | 3.3.2.9 | Ephx2 | -
chloride:hydrogen-peroxide oxidoreductase (hypochlorite-forming) | H2O + hypochlorite ⇌ chloride + H+ + H2O2 | cytosol | 1.11.1.7 | Prdx6 or Epx or Lpo | 10753880
peroxidase (hypochlorite) | H+ + hypochlorite + nitrite ⇌ H2O + nitryl-chloride | cytosol | 1.11.1.7 | Epx or Pxdn or Lpo | 9450756
Benzpyrene, NADPH:oxygen oxidoreductase (RH-hydroxylating or -epoxidizing) | benzo[a]pyrene + H+ + NADPH + O2 → benzo[a]pyrene-9,10-oxide + H2O + NADP+ | cytosol | 1.14.14.1 | Cyp3a57 or Cyp3a16 or Cyp3a41a or Cyp3a41b or Cyp3a44 or Cyp2c55 or Cyp1b1 or Cyp2c29 or Cyp2c38 or Cyp2c39 or Cyp2c65 or Cyp2c66 or Cyp1a1 or Cyp3a13 | -
Microsomal Epoxide Hydrolase | benzo[a]pyrene-9,10-oxide + H2O → 2 H+ + Benzo[A]Pyrene-9,10-Diol | cytosol | 3.3.2.9 | Ephx2 | -
benzo[a]pyrene-9,10-oxide to 9-hydroxybenzo[a]pyrene conversion | benzo[a]pyrene-9,10-oxide → 9-hydroxybenzo[a]pyrene | cytosol | - | - | -
cytochrome P450 (9-hydroxybenzo[a]pyrene) | 9-hydroxybenzo[a]pyrene + H+ + NADPH + O2 → 9-hydroxybenzo[a]pyrene-4,5-oxide + H2O + NADP+ | cytosol | 1.14.14.1 | Cyp3a57 or Cyp3a16 or Cyp3a41a or Cyp3a41b or Cyp3a44 or Cyp2c55 or Cyp1b1 or Cyp2c29 or Cyp2c38 or Cyp2c39 or Cyp2c65 or Cyp2c66 or Cyp1a1 or Cyp3a13 | -
Benzpyrene,NADPH:oxygen oxidoreductase (RH-hydroxylating or -epoxidizing) | benzo[a]pyrene + H+ + NADPH + O2 → benzo[a]pyrene-7,8-oxide + H2O + NADP+ | cytosol | 1.14.14.1 | Cyp3a57 or Cyp3a16 or Cyp3a41a or Cyp3a41b or Cyp3a44 or Cyp2c55 or Cyp1b1 or Cyp2c29 or Cyp2c38 or Cyp2c39 or Cyp2c65 or Cyp2c66 or Cyp1a1 or Cyp3a13 | -
benzo[a]pyrene-7,8-oxide hydrolase | benzo[a]pyrene-7,8-oxide + H2O ⇌ benzo[a]pyrene-7,8-diol | cytosol | 3.3.2.9 | Ephx1 | -
7,8-dihydro-7-hydroxy-8-S-glutathionyl-benzo[a]pyrene hydrolase | benzo[a]pyrene-7,8-diol + GSH + H+ → 7,8-dihydro-7-hydroxy-8-S-glutathionyl-benzo[a]pyrene + H2O | cytosol | 2.5.1.18 | Mgst1 or Gsto2 or Gstp1 or Gstp2 or Mgst2 or Gstm2 or Gstm5 or Mgst3 or Gsto1 or Gstm4 or Gsta13 or Gsta1 or Gsta2 or Gsta5 or Gstk1 or Gstm7 | -
cytochrome P450 (benzo[a]pyrene-7,8-diol) | benzo[a]pyrene-7,8-diol + H+ + NADPH + O2 → benzo[a]pyrene-7,8-dihydrodiol-9,10-oxide + H2O + NADP+ | cytosol | 1.14.14.1 | Cyp3a57 or Cyp3a16 or Cyp3a41a or Cyp3a41b or Cyp3a44 or Cyp2c55 or Cyp1b1 or Cyp2c29 or Cyp2c38 or Cyp2c39 or Cyp2c65 or Cyp2c66 or Cyp1a1 or Cyp3a13 | -
benzpyrene,NADPH:oxygen oxidoreductase (RH-hydroxylating or -epoxidizing) | benzo[a]pyrene + H+ + NADPH + O2 → benzo[a]pyrene-4,5-oxide + H2O + NADP+ | cytosol | 1.14.14.1 | Cyp3a57 or Cyp3a16 or Cyp3a41a or Cyp3a41b or Cyp3a44 or Cyp2c55 or Cyp1b1 or Cyp2c29 or Cyp2c38 or Cyp2c39 or Cyp2c65 or Cyp2c66 or Cyp1a1 or Cyp3a13 | -
Microsomal Epoxide Hydrolase | benzo[a]pyrene-4,5-oxide + H2O → 2 H+ + Benzo[A]Pyrene-4,5-Diol | cytosol | 3.3.2.9 | Ephx2 | -
glutathione transferase | 4,5-dihydro-4-hydroxy-5-S-glutathionyl-benzo[a]pyrene ⇌ benzo[a]pyrene-4,5-oxide + GSH + H+ | cytosol | 2.5.1.18 | Mgst1 or Gsto2 or Gstp1 or Gstp2 or Mgst2 or Gstm2 or Gstm5 or Mgst3 or Gsto1 or Gstm4 or Gsta13 or Gsta1 or Gsta2 or Gsta5 or Gstk1 or Gstm7 | -
glutathione transferase | (1R,2S)-naphthalene 1,2-oxide + GSH → (1R)-hydroxy-(2R)-glutathionyl-1,2-dihydronaphthalene + H+ | cytosol | 2.5.1.18 | Mgst1 or Gsto2 or Gstp1 or Gstp2 or Mgst2 or Gstm2 or Gstm5 or Mgst3 or Gsto1 or Gstm4 or Gsta13 or Gsta1 or Gsta2 or Gsta5 or Gstk1 or Gstm7 | -
glutathione transferase | (1S,2R)-naphthalene 1,2-oxide + GSH → (1S)-hydroxy-(2S)-glutathionyl-1,2-dihydronaphthalene + H+ | cytosol | 2.5.1.18 | Mgst1 or Gsto2 or Gstp1 or Gstp2 or Mgst2 or Gstm2 or Gstm5 or Mgst3 or Gsto1 or Gstm4 or Gsta13 or Gsta1 or Gsta2 or Gsta5 or Gstk1 or Gstm7 | -
glutathione-S-transferase | aflatoxin B1-exo-8,9-epoxide + GSH + H+ → aflatoxin B1-exo-8,9-epoxide-GSH | cytosol | 2.5.1.18 | Mgst1 or Gsto2 or Gstp1 or Gstp2 or Mgst2 or Gstm2 or Gstm5 or Mgst3 or Gsto1 or Gstm4 or Gsta13 or Gsta1 or Gsta2 or Gsta5 or Gstk1 or Gstm7 | -
trichloroethene:glutathione S-(1,2-dichlorovinyl)transferase | GSH + trichloroethene → chloride + H+ + S-(1,2-dichlorovinyl)glutathione | cytosol | 2.5.1.18 | Mgst1 or Gsto2 or Gstp1 or Gstp2 or Mgst2 or Gstm2 or Gstm5 or Mgst3 or Gsto1 or Gstm4 or Gsta13 or Gsta1 or Gsta2 or Gsta5 or Gstk1 or Gstm7 | -
glutathione transferase (bromobenzene-3,4-oxide) | bromobenzene-3,4-oxide + GSH + H+ → 3,4-dihydro-3-hydroxy-4-S-glutathionyl bromobenzene | cytosol | 2.5.1.18 | Mgst1 or Gsto2 or Gstp1 or Gstp2 or Mgst2 or Gstm2 or Gstm5 or Mgst3 or Gsto1 or Gstm4 or Gsta13 or Gsta1 or Gsta2 or Gsta5 or Gstk1 or Gstm7 | -
glutathione transferase (bromobenzene-2,3-oxide) | bromobenzene-2,3-oxide + GSH + H+ → 2,3-dihydro-2-S-glutathionyl-3-hydroxy bromobenzene | cytosol | 2.5.1.18 | Mgst1 or Gsto2 or Gstp1 or Gstp2 or Mgst2 or Gstm2 or Gstm5 or Mgst3 or Gsto1 or Gstm4 or Gsta13 or Gsta1 or Gsta2 or Gsta5 or Gstk1 or Gstm7 | -
glutathione transferase | 1-nitronaphthalene-5,6-oxide + GSH + H+ → 1-nitro-5-hydroxy-6-glutathionyl-5,6-dihydronaphthalene | cytosol | 2.5.1.18 | Mgst1 or Gsto2 or Gstp1 or Gstp2 or Mgst2 or Gstm2 or Gstm5 or Mgst3 or Gsto1 or Gstm4 or Gsta13 or Gsta1 or Gsta2 or Gsta5 or Gstk1 or Gstm7 | -
glutathione transferase | 1-nitronaphthalene-5,6-oxide + GSH + H+ → 1-nitro-5-glutathionyl-6-hydroxy-5,6-dihydronaphthalene | cytosol | 2.5.1.18 | Mgst1 or Gsto2 or Gstp1 or Gstp2 or Mgst2 or Gstm2 or Gstm5 or Mgst3 or Gsto1 or Gstm4 or Gsta13 or Gsta1 or Gsta2 or Gsta5 or Gstk1 or Gstm7 | -
glutathione transferase | 1-nitronaphthalene-7,8-oxide + GSH + H+ → 1-nitro-7-hydroxy-8-glutathionyl-7,8-dihydronaphthalene | cytosol | 2.5.1.18 | Mgst1 or Gsto2 or Gstp1 or Gstp2 or Mgst2 or Gstm2 or Gstm5 or Mgst3 or Gsto1 or Gstm4 or Gsta13 or Gsta1 or Gsta2 or Gsta5 or Gstk1 or Gstm7 | -
glutathione transferase | 1-nitronaphthalene-7,8-oxide + GSH + H+ → 1-nitro-7-glutathionyl-8-hydroxy-7,8-dihydronaphthalene | cytosol | 2.5.1.18 | Mgst1 or Gsto2 or Gstp1 or Gstp2 or Mgst2 or Gstm2 or Gstm5 or Mgst3 or Gsto1 or Gstm4 or Gsta13 or Gsta1 or Gsta2 or Gsta5 or Gstk1 or Gstm7 | -
glutathione transferase (2,2-dichloroacetaldehyde) | 2,2-dichloroacetaldehyde + GSH + H+ → S-(2,2-dichloro-1-hydroxy)ethyl glutathione | cytosol | 2.5.1.18 | Mgst1 or Gsto2 or Gstp1 or Gstp2 or Mgst2 or Gstm2 or Gstm5 or Mgst3 or Gsto1 or Gstm4 or Gsta13 or Gsta1 or Gsta2 or Gsta5 or Gstk1 or Gstm7 | -
glutathione transferase | 1,1-dichloroethylene epoxide + GSH → 2-(S-glutathionyl)acetyl chloride + chloride + H+ | cytosol | 2.5.1.18 | Mgst1 or Gsto2 or Gstp1 or Gstp2 or Mgst2 or Gstm2 or Gstm5 or Mgst3 or Gsto1 or Gstm4 or Gsta13 or Gsta1 or Gsta2 or Gsta5 or Gstk1 or Gstm7 | -
glutathione transferase | 2-(S-glutathionyl)acetyl chloride + GSH → 2-(S-glutathionyl)acetyl glutathione + chloride + H+ | cytosol | 2.5.1.18 | Mgst1 or Gsto2 or Gstp1 or Gstp2 or Mgst2 or Gstm2 or Gstm5 or Mgst3 or Gsto1 or Gstm4 or Gsta13 or Gsta1 or Gsta2 or Gsta5 or Gstk1 or Gstm7 | -
2-(S-glutathionyl)acetyl glutathione hydrolysis | 2-(S-glutathionyl)acetyl glutathione + H2O → 2-S-glutathionyl acetate + GSH | cytosol | - | - | -
chloroacetyl-chloride:glutathione S-chloroacetyltransferase | chloroacetyl chloride + GSH → chloride + H+ + S-(2-chloroacetyl)glutathione | cytosol | 2.5.1.18 | Mgst1 or Gsto2 or Gstp1 or Gstp2 or Mgst2 or Gstm2 or Gstm5 or Mgst3 or Gsto1 or Gstm4 or Gsta13 or Gsta1 or Gsta2 or Gsta5 or Gstk1 or Gstm7 | -
2-bromoacetaldehyde:glutathione S-(formylmethyl)transferase | 2-bromoacetaldehyde + GSH → 2 H+ + bromide + S-(formylmethyl)glutathione | cytosol | 2.5.1.18 | Mgst1 or Gsto2 or Gstp1 or Gstp2 or Mgst2 or Gstm2 or Gstm5 or Mgst3 or Gsto1 or Gstm4 or Gsta13 or Gsta1 or Gsta2 or Gsta5 or Gstk1 or Gstm7 | -
S-(formylmethyl)glutathione to S-(2-hydroxyethyl)glutathione conversion | 3 H+ + S-(formylmethyl)glutathione → S-(2-hydroxyethyl)glutathione | cytosol | - | - | -
1,2-dibromoethane:glutathione ethylenetransferase (episulfonium-forming) | 1,2-dibromoethane + GSH → glutathione episulfonium ion + 2 H+ + 2 bromide | cytosol | 2.5.1.18 | Mgst1 or Gsto2 or Gstp1 or Gstp2 or Mgst2 or Gstt2 or Gstm2 or Gstm5 or Mgst3 or Gsto1 or Gstm4 or Gsta13 or Gsta1 or Gsta2 or Gsta5 or Gstk1 or Gstm7 | -
glutathione episulfonium ion hydrolysis | glutathione episulfonium ion + H2O → S-(2-hydroxyethyl)glutathione | cytosol | - | - | -
2-(S-glutathionyl)acetyl chloride hydrolysis | 2-(S-glutathionyl)acetyl chloride + H2O → 2-S-glutathionyl acetate + chloride + H+ | cytosol | - | - | -
naphthalene, NADPH:oxygen oxidoreductase (RH-hydroxylating or -epoxidizing) | H+ + NADPH + naphthalene + O2 → (1R,2S)-naphthalene 1,2-oxide + H2O + NADP+ | cytosol | 1.14.14.1 | Cyp3a57 or Cyp3a16 or Cyp3a41a or Cyp3a41b or Cyp3a44 or Cyp2c55 or Cyp1b1 or Cyp2c29 or Cyp2c38 or Cyp2c39 or Cyp2c65 or Cyp2c66 or Cyp1a1 or Cyp3a13 | -
(1R,2S)-naphthalene 1,2-oxide hydrolase | (1R,2S)-naphthalene 1,2-oxide + H2O → 1,2-dihydronaphthalene-1,2-diol | cytosol | 3.3.2.9 | Ephx1 | -
1,2-Dihydronaphthalene-1,2-diol dehydrogenase | 1,2-dihydronaphthalene-1,2-diol + NADP+ → H+ + NADPH + naphthalene-1,2-diol | cytosol | 1.3.1.20 | Dhdh or Akr1c20 or Akr1c6 | -
naphthalene-1,2-diol to 1,2-naphthoquinone conversion | naphthalene-1,2-diol → 1,2-naphthoquinone + 2 H+ | cytosol | - | - | -
1,2-dihydronaphthalene-1,2-diol hydroxylation | 1,2-dihydronaphthalene-1,2-diol + H+ + NADPH + O2 → 1,2-dihydroxy-3,4-epoxy-1,2,3,4-tetrahydronaphthalene + H2O + NADP+ | cytosol | - | - | -
(1R,2S)-naphthalene 1,2-oxide to 1-naphthol conversion | (1R,2S)-naphthalene 1,2-oxide → 1-naphthol | cytosol | - | - | -
1-naphthol hydroxylation | 1-naphthol + H+ + NADPH + O2 → 1,4-dihydroxynaphthalene + H2O + NADP+ | cytosol | - | - | -
1,4-dihydroxynaphthalene to 1,4-naphthoquinone conversion | 1,4-dihydroxynaphthalene → 1,4-naphthoquinone + 2 H+ | cytosol | - | - | -
(1R,2S)-naphthalene 1,2-oxide to 2-naphthol conversion | (1R,2S)-naphthalene 1,2-oxide → 2-naphthol | cytosol | - | - | -
beta-Naphthol, NADPH:oxygen oxidoreductase (RH-hydroxylating or -epoxidizing) | 2-naphthol + H+ + NADPH + O2 → H2O + NADP+ + naphthalene-1,2-diol | cytosol | - | - | -
Naphthalene, NADPH:oxygen oxidoreductase (RH-hydroxylating or -epoxidizing) | H+ + NADPH + naphthalene + O2 → (1S,2R)-naphthalene 1,2-oxide + H2O + NADP+ | cytosol | 1.14.14.1 | Cyp3a57 or Cyp3a16 or Cyp3a41a or Cyp3a41b or Cyp3a44 or Cyp2c55 or Cyp1b1 or Cyp2c29 or Cyp2c38 or Cyp2c39 or Cyp2c65 or Cyp2c66 or Cyp1a1 or Cyp3a13 | -
(1S,2R)-naphthalene 1,2-oxide hydrolase | (1S,2R)-naphthalene 1,2-oxide + H2O → 1,2-dihydronaphthalene-1,2-diol | cytosol | 3.3.2.9 | Ephx1 | -
(1S,2R)-naphthalene 1,2-oxide to 1-naphthol conversion | (1S,2R)-naphthalene 1,2-oxide → 1-naphthol | cytosol | - | - | -
(1S,2R)-naphthalene 1,2-oxide to 2-naphthol conversion | (1S,2R)-naphthalene 1,2-oxide → 2-naphthol | cytosol | - | - | -
unspecific monooxygenase (aflatoxin B1) | aflatoxin B1 + H+ + NADPH + O2 → aflatoxin Q1 + H2O + NADP+ | cytosol | 1.14.14.1 | Cyp3a57 or Cyp3a16 or Cyp3a41a or Cyp3a41b or Cyp3a44 or Cyp2c55 or Cyp1b1 or Cyp2c29 or Cyp2c38 or Cyp2c39 or Cyp2c65 or Cyp2c66 or Cyp1a1 or Cyp3a13 | -
cytochrome P450 (aflatoxin B1) | aflatoxin B1 + H+ + NADPH + O2 → aflatoxin M1 + H2O + NADP+ | cytosol | 1.14.14.1 | Cyp1a2 | -
unspecific monooxygenase (aflatoxin M1) | aflatoxin M1 + H+ + NADPH + O2 ⇌ aflatoxin M1-8,9-epoxide + H2O + NADP+ | cytosol | 1.14.14.1 | Cyp3a57 or Cyp3a16 or Cyp3a41a or Cyp3a41b or Cyp3a44 or Cyp1b1 or Cyp2c29 or Cyp2c38 or Cyp2c39 or Cyp2c65 or Cyp2c66 or Cyp1a1 or Cyp3a13 | -
cytochrome P450 (aflatoxin B1) | aflatoxin B1 + H+ + NADPH + O2 → aflatoxin B1-endo-8,9-epoxide + H2O + NADP+ | cytosol | 1.14.14.1 | Cyp1a2 | -
unspecific monooxygenase (aflatoxin B1) | aflatoxin B1 + H+ + NADPH + O2 → aflatoxin B1-exo-8,9-epoxide + H2O + NADP+ | cytosol | 1.14.14.1 | Cyp3a57 or Cyp3a16 or Cyp3a41a or Cyp3a41b or Cyp3a44 or Cyp1b1 or Cyp2c29 or Cyp2c38 or Cyp2c39 or Cyp2c65 or Cyp2c66 or Cyp1a1 or Cyp3a13 | -
epoxide hydrolase | aflatoxin B1-exo-8,9-epoxide + H2O → aflatoxin B1 diol | cytosol | 3.3.2.9 | Ephx1 | -
aflatoxin B1 diol to aflatoxin B1 dialdehyde conversion | aflatoxin B1 diol → aflatoxin B1 dialdehyde + H+ | cytosol | - | - | -
D-arabinitol 4-dehydrogenase (aflatoxin B1 dialdehyde) | aflatoxin B1 dialdehyde + 2 H+ → 1,2,3,4-tetrahydro-alpha,7-dihydroxy-beta-(hydroxymethyl)-9-methoxy-3,4-dioxocyclopenta[c][1]benzopyran-6-propanal | cytosol | 1.1.1.11 | Akr7a5 | -
D-arabinitol 4-dehydrogenase | 1,2,3,4-tetrahydro-alpha,7-dihydroxy-beta-(hydroxymethyl)-9-methoxy-3,4-dioxocyclopenta[c][1]benzopyran-6-propanal + 3 H+ → 6-[2,3-dihydroxy-1-(hydroxymethyl)propyl]-1,2-dihydro-7-hydroxy-9-methoxy-cyclopenta[c][1]benzopyran-3,4-dione | cytosol | 1.1.1.11 | Akr7a5 | -
D-arabinitol 4-dehydrogenase (aflatoxin B1 dialdehyde) | aflatoxin B1 dialdehyde + 2 H+ → alpha-(1,2-dihydroxyethyl)-1,2,3,4-tetrahydro-7-hydroxy-9-methoxy-3,4-dioxocyclopenta[c][1]benzopyran-6-acetaldehyde | cytosol | 1.1.1.11 | Akr7a5 | -
D-arabinitol 4-dehydrogenase | alpha-(1,2-dihydroxyethyl)-1,2,3,4-tetrahydro-7-hydroxy-9-methoxy-3,4-dioxocyclopenta[c][1]benzopyran-6-acetaldehyde + 3 H+ → 6-[2,3-dihydroxy-1-(hydroxymethyl)propyl]-1,2-dihydro-7-hydroxy-9-methoxy-cyclopenta[c][1]benzopyran-3,4-dione | cytosol | 1.1.1.11 | Akr7a5 | -
trichloroethene, NADPH:oxygen oxidoreductase (RH-hydroxylating or -epoxidizing) | H+ + NADPH + O2 + trichloroethene → H2O + NADP+ + TAG epoxide | cytosol | 1.14.14.1 | Cyp3a57 or Cyp3a16 or Cyp3a41a or Cyp3a41b or Cyp3a44 or Cyp2c55 or Cyp1b1 or Cyp2c29 or Cyp2c38 or Cyp2c39 or Cyp2c65 or Cyp2c66 or Cyp1a1 or Cyp3a13 | -
TAG epoxide to dichloroacetyl chloride conversion | TAG epoxide → dichloroacetyl chloride | cytosol | - | - | -
dichloroacetyl chloride hydroxylation | dichloroacetyl chloride + 2 NADPH + O2 → chloride + dichloroacetate + H2O + 2 NADP+ | cytosol | - | - | -
trichloroethene, NADPH:oxygen oxidoreductase (RH-hydroxylating or -epoxidizing) | H+ + NADPH + O2 + trichloroethene → chloral + H2O + NADP+ | cytosol | 1.14.14.1 | Cyp3a57 or Cyp3a16 or Cyp3a41a or Cyp3a41b or Cyp3a44 or Cyp2c55 or Cyp1b1 or Cyp2c29 or Cyp2c38 or Cyp2c39 or Cyp2c65 or Cyp2c66 or Cyp1a1 or Cyp3a13 | -
chloral hydrolysis | chloral + H2O → chloral hydrate | cytosol | - | - | -
Chloral:NAD(P)+ oxidoreductase | chloral hydrate + NAD+ → 2 H+ + NADH + trichloroacetate | cytosol | 1.2.1.5 | Aldh3b1 or Aldh3a1 or Aldh3b2 or Aldh3b3 or Aldh1a3 | -
trichloroacetate reduction | NADPH + trichloroacetate → chloride + dichloroacetate + NADP+ | cytosol | - | - | -
trichloroethanol:NAD+ oxidoreductase | chloral hydrate + H+ + NADH → H2O + NAD+ + trichloroethanol | cytosol | 1.1.1.1 | Adh6b or Adh1 or Adh7 or Adh5 or Adh4 | -
trichloroethanol, NADPH:oxygen oxidoreductase (RH-hydroxylating or -epoxidizing) | H+ + 2 NADPH + 2 O2 + trichloroethanol → 3 H2O + 2 NADP+ + trichloroacetate | cytosol | 1.14.14.1 | Cyp3a57 or Cyp3a16 or Cyp3a41a or Cyp3a41b or Cyp3a44 or Cyp2c55 or Cyp1b1 or Cyp2c29 or Cyp2c38 or Cyp2c39 or Cyp2c65 or Cyp2c66 or Cyp1a1 or Cyp3a13 | -
UDP-glucuronate beta-D-glucuronosyltransferase | trichloroethanol + UDP-glucuronate → H+ + trichloroethanol glucuronide + UDP | cytosol | 2.4.1.17 | Ugt2b1 or Ugt2a3 or Ugt3a1 or Ugt3a2 or Ugt1a6a or Ugt1a6b or Ugt2a1 or Ugt1a2 or Ugt1a9 or Ugt1a1 or Ugt1a5 | -
bromobenzene, NADPH:oxygen oxidoreductase (RH-hydroxylating or -epoxidizing) | bromobenzene + H+ + NADPH + O2 → bromobenzene-3,4-oxide + H2O + NADP+ | cytosol | 1.14.14.1 | Cyp3a57 or Cyp3a16 or Cyp3a41a or Cyp3a41b or Cyp3a44 or Cyp2c55 or Cyp1b1 or Cyp2c29 or Cyp2c38 or Cyp2c39 or Cyp2c65 or Cyp2c66 or Cyp1a1 or Cyp3a13 | -
bromobenzene-3,4-oxide hydrolase | bromobenzene-3,4-oxide + H2O → bromobenzene-3,4-dihydrodiol | cytosol | 3.3.2.9 | Ephx1 | -
bromobenzene-3,4-dihydrodiol to 4-bromocatechol conversion | bromobenzene-3,4-dihydrodiol → 4-bromocatechol + 2 H+ | cytosol | - | - | -
4-bromocatechol to 4-bromo-3,5-cyclohexadiene-1,2-dione conversion | 4-bromocatechol → 4-bromo-3,5-cyclohexadiene-1,2-dione + 2 H+ | cytosol | - | - | -
bromobenzene-3,4-oxide to 4-bromophenol conversion | bromobenzene-3,4-oxide → 4-bromophenol | cytosol | - | - | 6144485
4-bromophenol, NADPH:oxygen oxidoreductase (RH-hydroxylating or -epoxidizing) | 4-bromophenol + H+ + NADPH + O2 → 4-bromophenol-2,3-epoxide + H2O + NADP+ | cytosol | 1.14.14.1 | Cyp2e1 | -
4-bromophenol-2,3-epoxide to 4-bromocatechol conversion | 4-bromophenol-2,3-epoxide → 4-bromocatechol | cytosol | - | - | 6145555
bromobenzene, NADPH:oxygen oxidoreductase (RH-hydroxylating or -epoxidizing) | bromobenzene + H+ + NADPH + O2 ⇌ bromobenzene-2,3-oxide + H2O + NADP+ | cytosol | 1.14.14.1 | Cyp3a57 or Cyp3a16 or Cyp3a41a or Cyp3a41b or Cyp3a44 or Cyp2c55 or Cyp1b1 or Cyp2c29 or Cyp2c38 or Cyp2c39 or Cyp2c65 or Cyp2c66 or Cyp1a1 or Cyp3a13 | -
2-bromophenol to bromobenzene-2,3-oxide conversion | 2-bromophenol ⇌ bromobenzene-2,3-oxide | cytosol | - | - | -
bromobenzene-2,3-oxide hydrolase | bromobenzene-2,3-oxide + H2O → bromobenzene-2,3-dihydrodiol | cytosol | 3.3.2.9 | Ephx1 | -
unspecific monooxygenase (7,12-dimethylbenz[a]anthracene) | 7,12-dimethylbenz[a]anthracene + H+ + NADPH + O2 → 7-hydroxymethyl-12-methylbenz[a]anthracene + H2O + NADP+ | cytosol | 1.14.14.1 | Cyp3a57 or Cyp3a16 or Cyp3a41a or Cyp3a41b or Cyp3a44 or Cyp1b1 or Cyp2c29 or Cyp2c38 or Cyp2c39 or Cyp2c65 or Cyp2c66 or Cyp1a1 or Cyp3a13 | -
sulfotransferase | 7-hydroxymethyl-12-methylbenz[a]anthracene + PAPS → 7-hydroxymethyl-12-methylbenz[a]anthracene sulfate + PAP | cytosol | 2.8.2.14 | Sult2a1 or Sult2a2 or Sult2a3 or Sult2a4 or Sult2a5 or Sult2a6 or Sult2a7 | -
unspecific monooxygenase (7,12-dimethylbenz[a]anthracene) | 7,12-dimethylbenz[a]anthracene + H+ + NADPH + O2 → 7,12-dimethylbenz[a]anthracene 5,6-oxide + H2O + NADP+ | cytosol | 1.14.14.1 | Cyp3a57 or Cyp3a16 or Cyp3a41a or Cyp3a41b or Cyp3a44 or Cyp2c55 or Cyp1b1 or Cyp2c29 or Cyp2c38 or Cyp2c39 or Cyp2c65 or Cyp2c66 or Cyp1a1 or Cyp3a13 | -
microsomal epoxide hydrolase | 7,12-dimethylbenz[a]anthracene 5,6-oxide + H2O → trans-5,6-dihydro-5,6-dihydroxy-7,12-dimethylbenz[a]anthracene | cytosol | 3.3.2.9 | Ephx1 | -
carbonyl reductase | 4-(n-nitrosomethylamino)-1-(3-pyridyl)-1-butanone + H+ + NADPH → 4-(methylnitrosamino)-1-(3-pyridyl)-1-butanol + NADP+ | cytosol | 1.1.1.146, 1.1.1.184, 1.3.1.20 | Dhdh or Akr1c20 or Cbr1 or Cbr3 or Akr1c6 | -
cytochrome P450 (4-(methylnitrosamino)-1-(3-pyridyl)-1-butanol) | 4-(methylnitrosamino)-1-(3-pyridyl)-1-butanol + H+ + NADPH + O2 → 1-(methylnitrosoamino)-4-(3-pyridinyl)-1,4-butanediol + H2O + NADP+ | cytosol | 1.14.14.1 | Cyp2a4 | -
1-(methylnitrosoamino)-4-(3... to 5-(3-pyridyl)-2-hydroxytetrahyd... conversion | 1-(methylnitrosoamino)-4-(3-pyridinyl)-1,4-butanediol → 5-(3-pyridyl)-2-hydroxytetrahydrofuran + N-nitrosomethanamine | cytosol | - | - | -
5-(3-pyridyl)-2-hydroxytetrahydrofuran hydroxylation | 5-(3-pyridyl)-2-hydroxytetrahydrofuran + NADPH + O2 → gamma-hydroxy-3-pyridinebutanoate + H2O + NADP+ | cytosol | - | - | -
cytochrome P450 (4-(methylnitrosamino)-1-(3-pyridyl)-1-butanol) | 4-(methylnitrosamino)-1-(3-pyridyl)-1-butanol + H+ + NADPH + O2 → alpha-[3-[(hydroxymethyl)nitrosoamino]propyl]-3-pyridinemethanol + H2O + NADP+ | cytosol | 1.14.14.1 | Cyp2a4 | -
alpha-[3-[(hydroxymethyl)nitros... to alpha-[3-(nitrosoamino)propyl]... conversion | alpha-[3-[(hydroxymethyl)nitrosoamino]propyl]-3-pyridinemethanol → alpha-[3-(nitrosoamino)propyl]-3-pyridinemethanol + formaldehyde | cytosol | - | - | -
alpha-[3-(nitrosoamino)propyl]... to 1-(3-pyridinyl)-1,4-butanediol conversion | alpha-[3-(nitrosoamino)propyl]-3-pyridinemethanol → 1-(3-pyridinyl)-1,4-butanediol + nitrogen | cytosol | - | - | -
1-(3-pyridinyl)-1,4-butanediol hydroxylation | 1-(3-pyridinyl)-1,4-butanediol + NADPH + O2 → gamma-hydroxy-3-pyridinebutanoate + 2 H+ + H2O + NADP+ | cytosol | - | - | -
glucuronosyltransferase (4-(methylnitrosamino)-1-(3-pyridyl)-1-butanol) | 4-(methylnitrosamino)-1-(3-pyridyl)-1-butanol + UDP-glucuronate → 4-(methylnitrosamino)-1-(3-pyridyl)-1-butanol glucuronide + UDP | cytosol | 2.4.1.17 | Ugt2b1 or Ugt2a3 or Ugt3a1 or Ugt3a2 or Ugt1a6a or Ugt1a6b or Ugt2a1 or Ugt1a2 or Ugt1a9 or Ugt1a1 or Ugt1a5 | -
glucuronosyltransferase (4-(methylnitrosamino)-1-(3-pyridyl)-1-butanol) | 4-(methylnitrosamino)-1-(3-pyridyl)-1-butanol + UDP-glucuronate → NNAL-N-glucuronide + UDP | cytosol | 2.4.1.17 | Ugt2b1 or Ugt2a3 or Ugt3a1 or Ugt3a2 or Ugt1a6a or Ugt1a6b or Ugt2a1 or Ugt1a2 or Ugt1a9 or Ugt1a1 or Ugt1a5 | -
4-(methylnitrosamino)-1-(3-pyridyl)-1-butanol hydroxylation | 4-(methylnitrosamino)-1-(3-pyridyl)-1-butanol + H+ + NADPH + O2 → 4-(methylnitrosamino)-1-(3-pyridyl-N-oxide)-1-butanol + H2O + NADP+ | cytosol | - | - | -
unspecific monooxygenase (4-(n-nitrosomethylamino)-1-(3-pyridyl)-1-butanone) | 4-(n-nitrosomethylamino)-1-(3-pyridyl)-1-butanone + H+ + NADPH + O2 → 4-[(hydroxymethyl)nitrosoamino]-1-(3-pyridinyl)-1-butanone + H2O + NADP+ | cytosol | 1.14.14.1 | Cyp3a57 or Cyp3a16 or Cyp3a41a or Cyp3a41b or Cyp3a44 or Cyp2c55 or Cyp1b1 or Cyp2c29 or Cyp2c38 or Cyp2c39 or Cyp2c65 or Cyp2c66 or Cyp1a1 or Cyp3a13 | -
4-[(hydroxymethyl)nitrosoamino]... to 4-(nitrosoamino)-1-(3... conversion | 4-[(hydroxymethyl)nitrosoamino]-1-(3-pyridinyl)-1-butanone → 4-(nitrosoamino)-1-(3-pyridinyl)-1-butanone + formaldehyde | cytosol | - | - | -
4-(nitrosoamino)-1-(3... to 4-hydroxy-1-(3-pyridinyl)-1... conversion | 4-(nitrosoamino)-1-(3-pyridinyl)-1-butanone → 4-hydroxy-1-(3-pyridinyl)-1-butanone + nitrogen | cytosol | - | - | -
4-hydroxy-1-(3-pyridinyl)-1-butanone hydroxylation | 4-hydroxy-1-(3-pyridinyl)-1-butanone + NADPH + O2 → 3-succinoylpyridine + H+ + H2O + NADP+ | cytosol | - | - | -
unspecific monooxygenase (4-(n-nitrosomethylamino)-1-(3-pyridyl)-1-butanone) | 4-(n-nitrosomethylamino)-1-(3-pyridyl)-1-butanone + H+ + NADPH + O2 → 4-hydroxy-4-(methylnitrosoamino)-1-(3-pyridinyl)-1-butanone + H2O + NADP+ | cytosol | 1.14.14.1 | Cyp2d22 or Cyp2e1 or Cyp2a4 or Cyp2a5 | -
4-hydroxy-4-(methylnitrosoamino... to 4-oxo-1-(3-pyridyl)-1-butanone conversion | 4-hydroxy-4-(methylnitrosoamino)-1-(3-pyridinyl)-1-butanone → 4-oxo-1-(3-pyridyl)-1-butanone + N-nitrosomethanamine | cytosol | - | - | -
4-oxo-1-(3-pyridyl)-1-butanone hydroxylation | 4-oxo-1-(3-pyridyl)-1-butanone + H+ + NADPH + O2 → 3-succinoylpyridine + H2O + NADP+ | cytosol | - | - | -
4-(n-nitrosomethylamino)-1-(3-pyridyl)-1-butanone hydroxylation | 4-(n-nitrosomethylamino)-1-(3-pyridyl)-1-butanone + H+ + NADPH + O2 → 4-(methylnitrosamino)-1-(1-oxido-3-pyridinyl)-1-butanone + H2O + NADP+ | cytosol | - | - | -
cytochrome P450 (1-nitronaphthalene) | 1-nitronaphthalene + 2 H+ + NADPH + O2 → 1-nitronaphthalene-5,6-oxide + H2O + NADP+ | cytosol | 1.14.14.1 | Cyp3a57 or Cyp3a16 or Cyp3a41a or Cyp3a41b or Cyp3a44 or Cyp2c55 or Cyp1b1 or Cyp2c29 or Cyp2c38 or Cyp2c39 or Cyp2c65 or Cyp2c66 or Cyp1a1 or Cyp3a13 | -
1-nitronaphthalene-5,6-oxide hydrolase | 1-nitronaphthalene-5,6-oxide + H2O → 1-nitro-5,6-dihydroxy-dihydronaphthalene | cytosol | 3.3.2.9 | Ephx1 | -
cytochrome P450 (1-nitronaphthalene) | 1-nitronaphthalene + 2 H+ + NADPH + O2 → 1-nitronaphthalene-7,8-oxide + H2O + NADP+ | cytosol | 1.14.14.1 | Cyp3a57 or Cyp3a16 or Cyp3a41a or Cyp3a41b or Cyp3a44 or Cyp2c55 or Cyp1b1 or Cyp2c29 or Cyp2c38 or Cyp2c39 or Cyp2c65 or Cyp2c66 or Cyp1a1 or Cyp3a13 | -
1-nitronaphthalene to 1-nitrosonaphthalene conversion | 1-nitronaphthalene + 3 H+ → 1-nitrosonaphthalene + H2O | cytosol | - | - | -
1-nitrosonaphthalene to N-hydroxy-1-aminonaphthalene conversion | 1-nitrosonaphthalene + 2 H+ → N-hydroxy-1-aminonaphthalene | cytosol | - | - | -
N-hydroxy-1-aminonaphthalene to 1-naphthylamine conversion | 2 H+ + N-hydroxy-1-aminonaphthalene → 1-naphthylamine + H2O | cytosol | - | - | -
cytochrome P450 (1,1-dichloroethylene) | 1,1-dichloroethylene + H+ + NADPH + O2 → 2,2-dichloroacetaldehyde + H2O + NADP+ | cytosol | 1.14.14.1 | Cyp3a57 or Cyp3a16 or Cyp3a41a or Cyp3a41b or Cyp3a44 or Cyp2c55 or Cyp1b1 or Cyp2c29 or Cyp2c38 or Cyp2c39 or Cyp2c65 or Cyp2c66 or Cyp1a1 or Cyp3a13 | -
2,2-dichloroacetaldehyde hydrolysis | 2,2-dichloroacetaldehyde + H2O → 2,2-dichloro-1,1-ethanediol | cytosol | - | - | -
cytochrome P450 (1,1-dichloroethylene) | 1,1-dichloroethylene + H+ + NADPH + O2 → 1,1-dichloroethylene epoxide + H2O + NADP+ | cytosol | 1.14.14.1 | Cyp3a57 or Cyp3a16 or Cyp3a41a or Cyp3a41b or Cyp3a44 or Cyp2c55 or Cyp1b1 or Cyp2c29 or Cyp2c38 or Cyp2c39 or Cyp2c65 or Cyp2c66 or Cyp1a1 or Cyp3a13 | -
cytochrome P450 (1,1-dichloroethylene) | 1,1-dichloroethylene + H+ + NADPH + O2 → chloroacetyl chloride + H2O + NADP+ | cytosol | 1.14.14.1 | Cyp3a57 or Cyp3a16 or Cyp3a41a or Cyp3a41b or Cyp3a44 or Cyp1b1 or Cyp2c29 or Cyp2c38 or Cyp2c39 or Cyp2c65 or Cyp2c66 or Cyp1a1 or Cyp3a13 | -
chloroacetyl chloride hydrolysis | chloroacetyl chloride + H2O → chloride + chloroacetic acid + 2 H+ | cytosol | - | - | -
1,2-dibromoethane,NADPH:oxygen oxidoreductase (RH-hydroxylating or -epoxidizing) | 1,2-dibromoethane + NADPH + O2 → 2-bromoacetaldehyde + H2O + bromide + NADP+ | cytosol | 1.14.14.1 | Cyp2e1 | -
aryl sulfotransferase (PAPS) | PAPS + PNP → 4-nitrophenyl-sulfate + H+ + PAP | cytosol | 2.8.2.1 | Sult1a1 | -
cytochrome P450 (debrisoquin) | debrisoquin + H+ + NADPH + O2 → 4-hydroxy-debrisoquine + H2O + NADP+ | cytosol | 1.14.13.- | Cyp2c29 or Cyp2c38 or Cyp2c39 or Cyp2c65 or Cyp2c66 | -
cytochrome P450 (PNP) | H+ + NADPH + O2 + PNP → 4-nitrocatechol + H2O + NADP+ | cytosol | 1.14.13.- | Cyp2e1 or Cyp3a13 | 9348445
alkane 1-monooxygenase (lauric acid) | H+ + lauric acid + NADPH + O2 → 12-hydroxydodecanoic acid + H2O + NADP+ | cytosol | 1.14.15.3 | Cyp4a12a or Cyp4a12b or Cyp4a10 or Cyp4a31 or Cyp4a32 | -
alkane 1-monooxygenase (myristic acid) | H+ + myristic acid + NADPH + O2 → 14-hydroxytetradecanoic acid + H2O + NADP+ | cytosol | 1.14.15.3 | Cyp4a12a or Cyp4a12b or Cyp4a10 or Cyp4a31 or Cyp4a32 | -
Hexadecanoic acid:fatty acid omega-hydroxylase | H+ + NADPH + O2 + palmitate → 16-hydroxyhexadecanoic acid + H2O + NADP+ | cytosol | 1.14.15.3 | Cyp4a12a or Cyp4a12b or Cyp4a10 or Cyp4a31 or Cyp4a32 or Cyp4v3 | 19661213
unspecific monooxygenase (coumarin) | coumarin + H+ + NADPH + O2 → H2O + NADP+ + umbelliferone | cytosol | 1.14.14.1 | Cyp2a4 or Cyp2a5 | -
cytochrome P450 (antipyrine) | antipyrine + H+ + NADPH + 0.5 O2 → edaravone + methanol + NADP+ | cytosol | 1.14.14.1 | Cyp2c55 | -
cytochrome P450 (omeprazole) | H+ + NADPH + O2 + omeprazole → 5-hydroxy-omeprazole + H2O + NADP+ | cytosol | 1.14.13.- | Cyp2c29 or Cyp2c38 or Cyp2c39 | -
cytochrome P450 (paclitaxel) | H+ + NADPH + O2 + paclitaxel → 6-hydroxypaclitaxel + H2O + NADP+ | cytosol | 1.14.14.1 | Cyp2c65 or Cyp2c66 | -
cytochrome P450 (tolbutamide) | H+ + NADPH + O2 + tolbutamide → 4-hydroxy-tolbutamide + H2O + NADP+ | cytosol | 1.14.13.- | Cyp2c29 or Cyp2c38 or Cyp2c39 or Cyp2c65 or Cyp2c66 | -
cytochrome P450 (nifedipine) | H+ + NADPH + nifedipine + O2 → H2O + hydroxy-nifedipine + NADP+ | cytosol | 1.14.13.32 | Cyp3a13 | -
cytochrome P450 (ebastine) | ebastine + H+ + NADPH + O2 → H2O + hydroxylated-ebastine + NADP+ | endoplasmic reticulum | 1.14.14.1 | Cyp4f14 | -
(R)-limonene 6-monooxygenase (limonene) | H+ + limonene + NADPH + O2 → (-)-trans-carveol + H2O + NADP+ | cytosol | 1.14.14.53 | Cyp2c29 or Cyp2c38 or Cyp2c39 or Cyp2c65 or Cyp2c66 | -
cytochrome P450 (limonene) | H+ + limonene + NADPH + O2 → H2O + NADP+ + perillyl alcohol | cytosol | 1.14.14.- | Cyp2c29 or Cyp2c38 or Cyp2c39 or Cyp2c65 or Cyp2c66 | -
cytochrome P450 ((+)-alpha-pinene) | (+)-alpha-pinene + H+ + NADPH + O2 → alpha-pinene-oxide + H2O + NADP+ | cytosol | 1.14.14.- | Cyp2c29 or Cyp2c38 or Cyp2c39 or Cyp2c65 or Cyp2c66 | -
4-nitrophenyl phosphate phosphohydrolase | 4-nitrophenyl-phosphate + H2O → Pi + PNP | extracellular | 3.1.3.1, 3.1.3.2, 3.1.3.41 | Acp3 or Acp5 or Acp2 or Acp4 or Pxylp1 or Alpl or Acp6 or Alpi or Akp3 | 11797369, 1730777, 388794
Boundary reactions, extracellular, both ways: lovastatin-hydroxyacid form; pitavastatin-M13.